Organism: Beta vulgaris subsp. vulgaris
Source: MapMan bin assignment (MapMan store resource 534)

Genes assigned to this bin (1):
- bv8_191810_uewr

MapMan bin: Carbohydrate metabolism > nucleotide sugar biosynthesis > GDP-L-fucose biosynthesis > de novo biosynthesis > GDP-L-fucose synthase
Identifier: 3.13.2.1.2
Parent bin: Carbohydrate metabolism > nucleotide sugar biosynthesis > GDP-L-fucose biosynthesis > de novo biosynthesis
